Acetyl-CoA biosynthesis in Streptomyces finlayi

Class: Metabolic intermediate biosynthesis. Proteins placed by automatic annotation (unreviewed entries).

Sub-pathway: acetyl-CoA from acetate
Step 1 of 2: acetate kinase (EC 2.7.2.1). Genes: ackA (F0344_09690, A0A7G7BHN4)
  acetate + ATP = acetyl phosphate + ADP [RHEA:11352]
Step 2 of 2: phosphate acetyltransferase (EC 2.3.1.8). Genes: F0344_09685 (A0A7G7BHN3)
  acetyl-CoA + phosphate = acetyl phosphate + CoA [RHEA:19521]
